L-lysine degradation via saccharopine pathway in Aquisalinus flavus

Class: Amino-acid degradation. Proteins placed by automatic annotation (unreviewed entries).

Sub-pathway: glutaryl-CoA from L-lysine
Step 6 of 6: dihydrolipoyllysine-residue succinyltransferase (EC 2.3.1.61). Genes: sucB (GCM10011342_17040, A0A8J2V358)
  N(6)-[(R)-dihydrolipoyl]-L-lysyl-[protein] + succinyl-CoA = N(6)-[(R)-S(8)-succinyldihydrolipoyl]-L-lysyl-[protein] + CoA [RHEA:15213]
